# Xylene degradation - Bacillus selenitireducens
KEGG pathway bse00622
Organism: Bacillus selenitireducens (Prokaryotes > Bacteria > Bacilli > Salisediminibacterium)
The steps and any description are KEGG's general ones. This genome's genes are matched to them by orthology.
Class: Metabolism > Xenobiotics biodegradation and metabolism

Reactions
4-Methylcatechol => 2-Hydroxy-5-methyl-cis,cis-muconic semialdehyde. 4-Methylcatechol + Oxygen <=> 2-Hydroxy-5-methyl-cis,cis-muconic semialdehyde (R05295, EC 1.13.11.2). Catalysed by catechol 2,3-dioxygenase: Bsel_2931.
2-Hydroxy-5-methyl-cis,cis-muconate <=> 2-Oxo-5-methyl-cis-muconate (R05389, EC 5.3.2.6). Catalysed by 4-oxalocrotonate tautomerase: Bsel_3215.
2,3-Dihydroxytoluene => 2-Hydroxy-6-keto-2,4-heptadienoate. 2,3-Dihydroxytoluene + Oxygen <=> 2-Hydroxy-6-keto-2,4-heptadienoate (R04089, EC 1.13.11.2). Catalysed by catechol 2,3-dioxygenase: Bsel_2931.
